L-arginine degradation via ADI pathway in Edaphobacter aggregans

Class: Amino-acid degradation. Proteins placed by automatic annotation (unreviewed entries).

Sub-pathway: carbamoyl phosphate from L-arginine
Step 1 of 2: arginine deiminase (EC 3.5.3.6). Genes: arcA (EDE15_1086, A0A3R9Q876)
  L-arginine + H2O = L-citrulline + NH4(+) [RHEA:19597]
